MapMan bin: Protein homeostasis > ubiquitin-proteasome system > 26S proteasome
Species: Helianthus annuus
Database: MapMan bin assignment (PLAZA 5.0)
Identifier: 19.2.5
Parent bin: Protein homeostasis > ubiquitin-proteasome system
Child terms with annotated genes: Protein homeostasis > ubiquitin-proteasome system > 26S proteasome > 20S core particle (30); Protein homeostasis > ubiquitin-proteasome system > 26S proteasome > 19S regulatory particle (45); Protein homeostasis > ubiquitin-proteasome system > 26S proteasome > regulation (1)

Protein homeostasis > ubiquitin-proteasome system > 26S proteasome > 20S core particle (30):
HanXRQChr01g0009541, HanXRQChr03g0067311, HanXRQChr03g0068551, HanXRQChr03g0081271, HanXRQChr03g0093901, HanXRQChr04g0094541, HanXRQChr05g0149801, HanXRQChr06g0182251, HanXRQChr08g0207581, HanXRQChr08g0232441, HanXRQChr09g0241421, HanXRQChr09g0245421, HanXRQChr09g0245891, HanXRQChr09g0256741, HanXRQChr09g0269001, HanXRQChr09g0277241, HanXRQChr11g0329151, HanXRQChr11g0335541, HanXRQChr11g0353161, HanXRQChr12g0372411, HanXRQChr13g0406721, HanXRQChr13g0425221, HanXRQChr15g0497281, HanXRQChr16g0501521, HanXRQChr16g0510391,
HanXRQChr16g0526461, HanXRQChr16g0531541, HanXRQChr17g0539861, HanXRQChr17g0551221, HanXRQChr17g0565551

Protein homeostasis > ubiquitin-proteasome system > 26S proteasome > 19S regulatory particle (45):
HanXRQChr01g0014771, HanXRQChr15g0477991, HanXRQChr09g0242981, HanXRQChr05g0142311, HanXRQChr09g0267911, HanXRQChr10g0307011, HanXRQChr07g0192211, HanXRQChr09g0246171, HanXRQChr03g0066271, HanXRQChr10g0309531, HanXRQChr02g0058871, HanXRQChr13g0411491, HanXRQChr08g0230211, HanXRQChr15g0468451, HanXRQChr04g0104091, HanXRQChr15g0472881, HanXRQChr12g0356501, HanXRQChr03g0069341, HanXRQChr12g0374321, HanXRQChr17g0544181, HanXRQChr08g0218841, HanXRQChr11g0337381, HanXRQChr15g0477921, HanXRQChr11g0340011, HanXRQChr06g0172911,
HanXRQChr03g0082021, HanXRQChr17g0536491, HanXRQChr03g0068531, HanXRQChr10g0311601, HanXRQChr12g0368741, HanXRQChr14g0460421, HanXRQChr16g0507471, HanXRQChr05g0138241, HanXRQChr02g0047811, HanXRQChr16g0497921, HanXRQChr11g0326301, HanXRQChr10g0284121, HanXRQChr07g0185721, HanXRQChr17g0541921, HanXRQChr09g0248391, HanXRQChr06g0182431, HanXRQChr13g0404831, HanXRQChr10g0316711, HanXRQChr09g0272871, HanXRQChr13g0395691

Protein homeostasis > ubiquitin-proteasome system > 26S proteasome > regulation (1):
HanXRQChr04g0124481
